DTTP biosynthesis in Blastococcus colisei

Class: Pyrimidine metabolism. Proteins placed by automatic annotation (unreviewed entries).

Member: thymidylate synthase (EC 2.1.1.45). Genes: thyA (FHU33_1303, A0A543PCV5)
  dUMP + (6R)-5,10-methylene-5,6,7,8-tetrahydrofolate = 7,8-dihydrofolate + dTMP [RHEA:12104]
